Thymidylate biosynthesis in Companilactobacillus alimentarius DSM 20249

Genome GCF_002849895.1 (Bacilli); 3 of 7 orthologous groups present.

- Dut, dUTP pyrophosphatase (dUTPase) (COG0756; EC 3.6.1.23): LA20249_RS10980 (WP_057739105.1, 180 aa)
- ThyA, Thymidylate synthase (COG0207; EC 2.1.1.45): LA20249_RS02450 (WP_057739466.1, 316 aa)
- Tmk, Thymidylate kinase (COG0125; EC 2.7.4.9): LA20249_RS11095 (WP_057739085.1, 217 aa)
Not found in this genome: NrdD (COG1328), Dcd (COG0717), Dut2 (COG4508), ThyX (COG1351)
